Selenocysteinyl-tRNA(Sec) biosynthesis in Nitrospirillum amazonense

Class: Aminoacyl-tRNA biosynthesis. Proteins placed by automatic annotation (unreviewed entries).

Sub-pathway: L-seryl-tRNA(Sec) from L-serine and tRNA(Sec)
Step 1 of 1: serine--tRNA ligase (EC 6.1.1.11). Genes: serS (FBZ90_104216, A0A560HBT2)
  tRNA(Ser) + L-serine + ATP = L-seryl-tRNA(Ser) + AMP + diphosphate + H(+) [RHEA:12292]
  tRNA(Sec) + L-serine + ATP = L-seryl-tRNA(Sec) + AMP + diphosphate + H(+) [RHEA:42580]
Step 1 of 1: serine--tRNA ligase (EC 6.1.1.11). Genes: serS (FBZ88_10192, A0A560GCT3)
  tRNA(Sec) + L-serine + ATP = L-seryl-tRNA(Sec) + AMP + diphosphate + H(+) [RHEA:42580]
  tRNA(Ser) + L-serine + ATP = L-seryl-tRNA(Ser) + AMP + diphosphate + H(+) [RHEA:12292]

Sub-pathway: selenocysteinyl-tRNA(Sec) from L-seryl-tRNA(Sec) (bacterial route)
Step 1 of 1: L-seryl-tRNA(Sec) selenium transferase (EC 2.9.1.1). Genes: selA (FBZ88_12821, A0A560F579), selA (FBZ90_11426, A0A560GUQ9)
  L-seryl-tRNA(Sec) + selenophosphate + H(+) = L-selenocysteinyl-tRNA(Sec) + phosphate [RHEA:22728]
